EMBL GEMs Paenibacillus macerans 8244: Membrane Lipid Metabolism
Organism: Paenibacillus macerans 8244
28 reactions and 9 genes.
The model file names no subsystems; reactions are grouped by the subsystem or pathway that their identifiers have in BiGG, VMH, KEGG or MetaCyc, so a group may be only a fragment of its pathway.

reaction | equation | compartment | EC | gene rule | PMID
ACACT1r: Acetyl-CoA C-acetyltransferase | 2 Acetyl-CoA <=> Acetoacetyl-CoA + CoA | cytosol | 2.3.1.9 | DYE26_RS00175 or DYE26_RS16420 | -
HACD1: 3-hydroxyacyl-CoA dehydrogenase (acetoacetyl-CoA) | Acetoacetyl-CoA + H+ + NADH <=> (S)-3-Hydroxybutanoyl-CoA + NAD+ | cytosol | 1.1.1.35 | DYE26_RS02820 | -
HACD1i: 3-hydroxyacyl-CoA dehydrogenase (acetoacetyl-CoA) | (S)-3-Hydroxybutanoyl-CoA + NAD+ => Acetoacetyl-CoA + H+ + NADH | cytosol | 1.1.1.35 | WP_051985834.1 | -
ACACT2r: Acetyl-CoA C-acyltransferase (butanoyl-CoA) (r) | Acetyl-CoA + Butanoyl-CoA <=> 3-Oxohexanoyl-CoA + CoA | cytosol | 2.3.1.9 | DYE26_RS16420 | -
HACD2: 3-hydroxyacyl-CoA dehydrogenase (3-oxohexanoyl-CoA) | 3-Oxohexanoyl-CoA + H+ + NADH <=> (S)-3-Hydroxyhexanoyl-CoA + NAD+ | cytosol | 1.1.1.35 | DYE26_RS02820 | -
HACD2i: 3-hydroxyacyl-CoA dehydrogenase (3-oxohexanoyl-CoA) | (S)-3-Hydroxyhexanoyl-CoA + NAD+ => 3-Oxohexanoyl-CoA + H+ + NADH | cytosol | 1.1.1.35 | WP_051985834.1 | -
ACCOAC: Acetyl-CoA carboxylase | Acetyl-CoA + ATP + Bicarbonate => ADP + H+ + Malonyl-CoA + Phosphate | cytosol | 6.4.1.2 | - | -
MCOATA: Malonyl-CoA-ACP transacylase | Acyl carrier protein + Malonyl-CoA <=> CoA + Malonyl-[acyl-carrier protein] | cytosol | 2.3.1.86 | - | -
KAS14: Beta-ketoacyl-ACP synthase | Acetyl-ACP + H+ + Malonyl-[acyl-carrier protein] => Acyl carrier protein + Acetoacetyl-ACP + CO2 | cytosol | 2.3.1.86 | DYE26_RS03315 or DYE26_RS19565 or fabF | -
ACOATA: Acetyl-CoA ACP transacylase | Acyl carrier protein + Acetyl-CoA <=> Acetyl-ACP + CoA | cytosol | 2.3.1.86 | DYE26_RS03315 or DYE26_RS19565 or fabF or (acpP and DYE26_RS32735) or (acpP and DYE26_RS19565) | -
KAS15: Beta-ketoacyl-ACP synthase (2) | Acetyl-CoA + H+ + Malonyl-[acyl-carrier protein] => Acetoacetyl-ACP + CO2 + CoA | cytosol | 2.3.1.180 | DYE26_RS32735 or DYE26_RS03315 or DYE26_RS19565 or fabF | -
MACPD: Malonyl-ACP decarboxylase | H+ + Malonyl-[acyl-carrier protein] => Acetyl-ACP + CO2 | cytosol | 4.1.1.87 | DYE26_RS03315 or DYE26_RS19565 or fabF | -
ACOAD2f: Acyl-CoA dehydrogenase (hexanoyl-CoA) | FAD + Hexanoyl-CoA (n-C6:0CoA) <=> FADH2 + Trans-Hex-2-enoyl-CoA | cytosol | 1.3.99.3 | - | -
CTECOAI6: 3-cis-2-trans-enoyl-CoA isomerase | Tetradecenoyl-CoA (n-C14:1CoA) <=> Trans-Tetradec-2-enoyl-CoA | cytosol | 5.3.3.8 | WP_051985834.1 | -
CTECOAI7: 3-cis-2-trans-enoyl-CoA isomerase | Hexadecenoyl-CoA (n-C16:1CoA) <=> Trans-Hexadec-2-enoyl-CoA | cytosol | 5.3.3.8 | WP_051985834.1 | -
CTECOAI8: 3-cis-2-trans-enoyl-CoA isomerase | Octadecenoyl-CoA (n-C18:1CoA) <=> Trans-Octadec-2-enoyl-CoA | cytosol | 5.3.3.8 | WP_051985834.1 | -
HACD3: 3-hydroxyacyl-CoA dehydrogenase (3-oxooctanoyl-CoA) | 3-Oxooctanoyl-CoA + H+ + NADH <=> (S)-3-Hydroxyoctanoyl-CoA + NAD+ | cytosol | 1.1.1.35 | DYE26_RS02820 | -
HACD3i: 3-hydroxyacyl-CoA dehydrogenase (3-oxooctanoyl-CoA) | (S)-3-Hydroxyoctanoyl-CoA + NAD+ => 3-Oxooctanoyl-CoA + H+ + NADH | cytosol | 1.1.1.35 | WP_051985834.1 | -
HACD4: 3-hydroxyacyl-CoA dehydrogenase (3-oxodecanoyl-CoA) | 3-Oxodecanoyl-CoA + H+ + NADH <=> (S)-3-Hydroxydecanoyl-CoA + NAD+ | cytosol | 1.1.1.35 | DYE26_RS02820 | -
HACD4i: 3-hydroxyacyl-CoA dehydrogenase (3-oxodecanoyl-CoA) | (S)-3-Hydroxydecanoyl-CoA + NAD+ => 3-Oxodecanoyl-CoA + H+ + NADH | cytosol | 1.1.1.35 | WP_051985834.1 | -
HACD5: 3-hydroxyacyl-CoA dehydrogenase (3-oxododecanoyl-CoA) | 3-Oxododecanoyl-CoA + H+ + NADH <=> (S)-3-Hydroxydodecanoyl-CoA + NAD+ | cytosol | 1.1.1.35 | DYE26_RS02820 | -
HACD5i: 3-hydroxyacyl-CoA dehydrogenase (3-oxododecanoyl-CoA) | (S)-3-Hydroxydodecanoyl-CoA + NAD+ => 3-Oxododecanoyl-CoA + H+ + NADH | cytosol | 1.1.1.35 | WP_051985834.1 | -
HACD6: 3-hydroxyacyl-CoA dehydrogenase (3-oxotetradecanoyl-CoA) | 3-Oxotetradecanoyl-CoA + H+ + NADH <=> (S)-3-Hydroxytetradecanoyl-CoA + NAD+ | cytosol | 1.1.1.35 | DYE26_RS02820 | -
HACD6i: 3-hydroxyacyl-CoA dehydrogenase (3-oxotetradecanoyl-CoA) | (S)-3-Hydroxytetradecanoyl-CoA + NAD+ => 3-Oxotetradecanoyl-CoA + H+ + NADH | cytosol | 1.1.1.35 | WP_051985834.1 | -
HACD7: 3-hydroxyacyl-CoA dehydrogenase (3-oxohexadecanoyl-CoA) | 3-Oxohexadecanoyl-CoA + H+ + NADH <=> (S)-3-Hydroxyhexadecanoyl-CoA + NAD+ | cytosol | 1.1.1.35 | DYE26_RS02820 | -
HACD7i: 3-hydroxyacyl-CoA dehydrogenase (3-oxohexadecanoyl-CoA) | (S)-3-Hydroxyhexadecanoyl-CoA + NAD+ => 3-Oxohexadecanoyl-CoA + H+ + NADH | cytosol | 1.1.1.35 | WP_051985834.1 | -
HACD8: 3-hydroxyacyl-CoA dehydrogenase (3-oxooctadecanoyl-CoA), peroxisomal | 3-Oxooctadecanoyl-CoA + H+ + NADH <=> (S)-3-Hydroxyoctadecanoyl-CoA + NAD+ | cytosol | 1.1.1.35 | DYE26_RS02820 | -
HACD8i: 3-hydroxyacyl-CoA dehydrogenase (3-oxooctadecanoyl-CoA) | (S)-3-Hydroxyoctadecanoyl-CoA + NAD+ => 3-Oxooctadecanoyl-CoA + H+ + NADH | cytosol | 1.1.1.35 | WP_051985834.1 | -

Genes: DYE26_RS00175, DYE26_RS16420, DYE26_RS03315, DYE26_RS19565, fabF, acpP, DYE26_RS32735, WP_051985834.1, DYE26_RS02820